One subsystem of 33028.46 (emmamglass/ProbioticsAndWomensHealth), a genome-scale metabolic model of Staphylococcus saccharolyticus: 11 reactions and 20 genes.
The model file names no subsystems; reactions are grouped by the subsystem or pathway that their identifiers have in BiGG, VMH, KEGG or MetaCyc, so a group may be only a fragment of its pathway.
Gene identifiers with a prefix, such as sdo:SD1155_01685, appear to be sequence matches in KEGG and can belong to other species.

- Sucrose + Protein N-pros-phosphohistidine <=> 6-Phosphosucrose + Protein histidine in the cytosol. R06212 (EC 2.7.1.69), encoded by sdo:SD1155_01685 or scar:DWB96_03160 or ser:SERP1968 or sha:SH0671 or scap:AYP1020_1568.
- H2O + 6-Phosphosucrose <=> D-glucose-6-phosphate + D-Fructose in the cytosol. Beta-Fructofuranosidase (EC 3.2.1.26), encoded by scar:DWB96_04460.
- TRHL + Protein N-pros-phosphohistidine <=> Trehalose 6-phosphate + Protein histidine in the cytosol. rxn11965 (EC 2.7.1.69), encoded by scar:DWB96_12310 or scar:DWB96_07135 or swa:A284_10985.
- H2O + Trehalose 6-phosphate <=> ALPHA-D-GLUCOSE + 6-O-phosphonato-alpha-D-glucopyranose in the cytosol. Alpha,Alpha-Trehalose-6-Phosphate Phosphoglucohydrolase (EC 3.2.1.122), encoded by scar:DWB96_12305.
- Maltose + H2O <=> 2 ALPHA-D-GLUCOSE in the cytosol. maltose glucohydrolase (EC 3.2.1.20), encoded by shh:ShL2_01291 or scar:DWB96_06785 or dco:SAMEA4475696_1400 or swa:A284_06180.
- H2O + Sucrose <=> FRUCTOSE + ALPHA-D-GLUCOSE in the cytosol. R06088 (EC 3.2.1.20, 3.2.1.26, 3.2.1.48), encoded by shh:ShL2_01291 or scar:DWB96_04460 or scar:DWB96_06785 or dco:SAMEA4475696_1400 or swa:A284_06180.
- ADPglucose + ALPHA-D-GLUCOSE <=> ADP + TRHL in the cytosol. ADP-glucose: D-glucose 1-alpha-D-glucosyltransferase (EC 2.4.1.245), encoded by bih:BIP78_0300.
- Maltose + Protein N-pros-phosphohistidine <=> maltose-6-phosphate + Protein histidine in the cytosol. Protein-N(pai)-phosphohistidine:sugar N(pai)-phosphotransferase (EC 2.7.1.69), encoded by scap:AYP1020_1503 or ser:SERP1909 or scar:DWB96_07135 or saug:SA268_2226.
- UDPglucuronate <=> UDPgalacturonate in the cytosol. UDP glucuronic epimerase (EC 5.1.3.6), encoded by scar:DWB96_01435.
- D-Glucoside + H2O <=> ROH + D-Glucose in the cytosol. D-Glucoside glucohydrolase (EC 3.2.1.21), encoded by mfol:DXT68_14260.
- CELB + H2O <=> 2 beta-D-Glucose in the cytosol. Cellobiose Glucohydrolase (EC 3.2.1.21), encoded by mfol:DXT68_14260.

Subsystem: Starch and sucrose metabolism